EMBL GEMs Sinomonas humi MUSC 117: Carbohydrates and related molecules
Organism: Sinomonas humi MUSC 117
10 reactions and 6 genes.
The model file names no subsystems; reactions are grouped by the subsystem or pathway that their identifiers have in BiGG, VMH, KEGG or MetaCyc, so a group may be only a fragment of its pathway.

- H2O + NAD+ + Propanal -> 2 H+ + NADH + Propionate (n-C3:0) in the cytosol. Aldehyde dehydrogenase  propanal  NAD, encoded by WP_043124179.1.
- H2O + NAD+ + Aminoacetaldehyde -> Glycine + H+ + NADH in the cytosol. Aldehyde dehydrogenase  aminoacetaldehyde  NAD, encoded by WP_043124179.1.
- H2O + NAD+ + Hexanal -> 2 H+ + Hexanoate (n-C6:0) + NADH in the cytosol. Aldehyde dehydrogenase  hexanal  NAD (EC 1.2.1.3, 1.2.1.36, 1.2.1.48), encoded by WP_043124179.1.
- L-Arabinose + H+ + NADPH <-> NADP+ + L Arabinitol in the cytosol. Arabinose reductase (EC 1.1.1.2, 1.1.1.21), encoded by WP_043121140.1.
- H2O + Formamide -> Formate + Ammonium in the cytosol. FORAMD (EC 3.5.1.49), encoded by WP_043121881.1 or WP_081998293.1.
- 2 Glyoxylate + H+ -> CO2 + 2 Hydroxy 3 oxopropanoate in the cytosol. Glyoxalate carboligase (EC 4.1.1.47), encoded by WP_043123955.1.
- (R)-Glycerate + NAD+ <-> H+ + NADH + 2 Hydroxy 3 oxopropanoate in the cytosol. 2 hydroxy 3 oxopropionate reductase  NAD (EC 1.1.1, 1.1.1.60), no gene assigned.
- 3 H2O + Alpha L Arabinan -> 3 L-Arabinose in the extracellular space. Alpha N arabinofuranosidase, encoded by WP_043125400.1.
- 2-Methylcitrate <-> Methylisocitrate in the cytosol. Methyl cis aconitase, no gene assigned.
- Beta D glucose 6 phosphate <-> Beta D Glucose 1 phosphate in the cytosol. B phosphoglucomutase (EC 5.4.2.6), no gene assigned.